phosphatidylglycerol biosynthesis II (non-plastidic)

Organism: Medicago truncatula
Source: MtruncatulaCyc table of 20230103 (computationally predicted pathway/genome database)

Reaction steps:
[CDP-diacylglycerol biosynthesis I]
1. glycerone phosphate + NAD(P)H + H+ => sn-glycerol 3-phosphate + NAD(P)+ (EC 1.1.1.94; GLYC3PDEHYDROGBIOSYN-RXN)
   enzyme: glycerol-3-phosphate dehydrogenase, encoded by MtrunA17_Chr7g0226521
2. an acyl-CoA + sn-glycerol 3-phosphate => a 2-lysophosphatidate + coenzyme A (EC 2.3.1.15; RXN-1381)
   enzyme: acyl-CoA:sn-glycerol-3-phosphate 1-O-acyltransferase, encoded by MtrunA17_Chr1g0170421, MtrunA17_Chr1g0194391, MtrunA17_Chr2g0297341, MtrunA17_Chr3g0096481, MtrunA17_Chr3g0096581, MtrunA17_Chr3g0096591, MtrunA17_Chr4g0005991, MtrunA17_Chr4g0072271, MtrunA17_Chr5g0410661, MtrunA17_Chr5g0425071, MtrunA17_Chr5g0435581, MtrunA17_Chr5g0443341, MtrunA17_Chr7g0241831
3. an acyl-CoA + a 2-lysophosphatidate => a phosphatidate + coenzyme A (EC 2.3.1.51; RXN-1623)
   enzyme: acyl-CoA:1-acyl-sn-glycerol-3-phosphate 2-O-acyltransferase, encoded by MtrunA17_Chr1g0154581, MtrunA17_Chr1g0155871, MtrunA17_Chr1g0173711, MtrunA17_Chr2g0328811, MtrunA17_Chr3g0142281, MtrunA17_Chr4g0034511, MtrunA17_Chr5g0418531, MtrunA17_Chr7g0258001, MtrunA17_Chr8g0388421
4. CTP + a phosphatidate + H+ => a CDP-diacylglycerol + diphosphate (EC 2.7.7.41; CDPDIGLYSYN-RXN)
   enzyme: CTP:phosphatidate cytidyltransferase, encoded by MtrunA17_Chr2g0289721, MtrunA17_Chr3g0097811, MtrunA17_Chr3g0107001, MtrunA17_Chr4g0052831, MtrunA17_Chr5g0444871
5. a CDP-diacylglycerol + sn-glycerol 3-phosphate => CMP + a phosphatidylglycerophosphate + H+ (EC 2.7.8.5; PHOSPHAGLYPSYN-RXN)
   enzyme: phosphatidylglycerophosphate synthase, encoded by MtrunA17_Chr1g0213381, MtrunA17_Chr7g0214161
6. a phosphatidylglycerophosphate + H2O => a phosphatidylglycerol + phosphate (EC 3.1.3.27; PGPPHOSPHA-RXN)
   enzyme: phosphatidylglycerophosphatase, encoded by MtrunA17_Chr1g0169191, MtrunA17_Chr3g0118821

Genes (32): MtrunA17_Chr7g0226521, MtrunA17_Chr1g0170421, MtrunA17_Chr1g0194391, MtrunA17_Chr2g0297341, MtrunA17_Chr3g0096481, MtrunA17_Chr3g0096581, MtrunA17_Chr3g0096591, MtrunA17_Chr4g0005991, MtrunA17_Chr4g0072271, MtrunA17_Chr5g0410661, MtrunA17_Chr5g0425071, MtrunA17_Chr5g0435581, MtrunA17_Chr5g0443341, MtrunA17_Chr7g0241831, MtrunA17_Chr1g0154581, MtrunA17_Chr1g0155871, MtrunA17_Chr1g0173711, MtrunA17_Chr2g0328811, MtrunA17_Chr3g0142281, MtrunA17_Chr4g0034511, MtrunA17_Chr5g0418531, MtrunA17_Chr7g0258001, MtrunA17_Chr8g0388421, MtrunA17_Chr2g0289721, MtrunA17_Chr3g0097811, MtrunA17_Chr3g0107001, MtrunA17_Chr4g0052831, MtrunA17_Chr5g0444871, MtrunA17_Chr1g0213381, MtrunA17_Chr7g0214161, MtrunA17_Chr1g0169191, MtrunA17_Chr3g0118821

Identifier: PWY4FS-8
Pathway class: Phosphatidylglycerol Biosynthesis
Sub-pathways: CDP-diacylglycerol biosynthesis I
Evidence in the reference record: computational

Summary (from the reference record of this pathway):
The biosynthesis of phosphatidylglycerol occurs at three subcellular locations, chloroplast, mitochondrion and ER. The chloroplastidic pathway (phosphatidylglycerol biosynthesis I (plastidic)) utilizes acyl-ACP as the acyl-donor [PMID 16774646], whereas the non-chloroplastidic pathway (depicted here) uses acyl-CoA as the acyl-donor.
